EMBL GEMs Prevotella marshii DSM 16973 JCM 13450: Glycerophospholipid metabolism
Organism: Prevotella marshii DSM 16973 JCM 13450
93 reactions and 7 genes.
The model file names no subsystems; reactions are grouped by the subsystem or pathway that their identifiers have in BiGG, VMH, KEGG or MetaCyc, so a group may be only a fragment of its pathway.

reaction | equation | compartment | EC | gene rule | PMID
2-acyl-glycerophospho-ethanolamine acyltransferase (n-C16:0) | 2-Acyl-sn-glycero-3-phosphoethanolamine (n-C16:0) + ATP + Hexadecanoate (n-C16:0) -> AMP + Phosphatidylethanolamine (dihexadecanoyl, n-C16:0) + Diphosphate | cytosol | 2.3.1.40 | WP_024990789.1 | -
2-acyl-glycerophospho-glycerol acyltransferase (n-C16:0) | 2-Acyl-sn-glycero-3-phosphoglycerol (n-C16:0) + ATP + Hexadecanoate (n-C16:0) -> AMP + Phosphatidylglycerol (dihexadecanoyl, n-C16:0) + Diphosphate | cytosol | - | WP_024990789.1 | -
2-acyl-glycerophospho-glycerol acyltransferase (n-C18:1) | 2-Acyl-sn-glycero-3-phosphoglycerol (n-C18:1) + ATP + Octadecenoate (n-C18:1) -> AMP + Phosphatidylglycerol (dioctadec-11-enoyl, n-C18:1) + Diphosphate | cytosol | - | WP_024990789.1 | -
Diacylglycerol kinase (n-C16:1) | 1,2-Diacyl-sn-glycerol (dihexadec-9-enoyl, n-C16:1) + ATP -> ADP + H+ + 1,2-dihexadec-9-enoyl-sn-glycerol 3-phosphate | cytosol | - | - | -
CDP-diacylglycerol synthetase (n-C16:1) | CTP + H+ + 1,2-dihexadec-9-enoyl-sn-glycerol 3-phosphate -> CDP-1,2-dihexadec-9-enoylglycerol + Diphosphate | cytosol | 2.7.7.41 | WP_006949628.1 | -
Phosphatidylglycerol synthase (n-C16:1) | CDP-1,2-dihexadec-9-enoylglycerol + Glycerol 3-phosphate -> CMP + H+ + Phosphatidylglycerophosphate (dihexadec-9-enoyl, n-C16:1) | cytosol | 2.7.8.5 | - | -
Phosphatidylserine syntase (n-C16:1) | CDP-1,2-dihexadec-9-enoylglycerol + L-Serine -> CMP + H+ + Phosphatidylserine (dihexadec-9-enoyl, n-C16:1) | cytosol | 2.7.8.8 | WP_006949915.1 | -
Phosphatidylserine decarboxylase (n-C16:1) | H+ + Phosphatidylserine (dihexadec-9-enoyl, n-C16:1) -> CO2 + Phosphatidylethanolamine (dihexadec-9enoyl, n-C16:1) | cytosol | 4.1.1.65 | WP_024990944.1 | -
Diacylglycerol kinase (n-C18:1) | 1,2-Diacyl-sn-glycerol (dioctadec-11-enoyl, n-C18:1) + ATP -> ADP + H+ + 1,2-dioctadec-11-enoyl-sn-glycerol 3-phosphate | cytosol | - | - | -
CDP-diacylglycerol synthetase (n-C18:1) | CTP + H+ + 1,2-dioctadec-11-enoyl-sn-glycerol 3-phosphate -> CDP-1,2-dioctadec-11-enoylglycerol + Diphosphate | cytosol | 2.7.7.41 | WP_006949628.1 | -
Phosphatidylglycerol synthase (n-C18:1) | CDP-1,2-dioctadec-11-enoylglycerol + Glycerol 3-phosphate -> CMP + H+ + Phosphatidylglycerophosphate (dioctadec-11-enoyl, n-C18:1) | cytosol | 2.7.8.5 | - | -
Phosphatidylserine syntase (n-C18:1) | CDP-1,2-dioctadec-11-enoylglycerol + L-Serine -> CMP + H+ + Phosphatidylserine (dioctadec-11-enoyl, n-C18:1) | cytosol | 2.7.8.8 | WP_006949915.1 | -
Phosphatidylserine decarboxylase (n-C18:1) | H+ + Phosphatidylserine (dioctadec-11-enoyl, n-C18:1) -> CO2 + Phosphatidylethanolamine (dioctadec-11-enoyl, n-C18:1) | cytosol | 4.1.1.65 | WP_024990944.1 | -
Lysophospholipase L2 (2-acylglycerophosphotidate, n-C12:0) | 2-dodecanoyl-sn-glycerol 3-phosphate + H2O -> Dodecanoate (n-C12:0) + Glycerol 3-phosphate + 2 H+ | cytosol | 3.1.1.5 | - | -
2-acyl-glycerophospho-ethanolamine acyltransferase (n-C12:0) | 2-Acyl-sn-glycero-3-phosphoethanolamine (n-C12:0) + ATP + Dodecanoate (n-C12:0) -> AMP + Phosphatidylethanolamine (didodecanoyl, n-C12:0) + Diphosphate | cytosol | - | WP_024990789.1 | -
2-acyl-glycerophospho-glycerol acyltransferase (n-C12:0) | 2-Acyl-sn-glycero-3-phosphoglycerol (n-C12:0) + ATP + Dodecanoate (n-C12:0) -> AMP + Phosphatidylglycerol (didodecanoyl, n-C12:0) + Diphosphate | cytosol | - | WP_024990789.1 | -
Glycerol-3-phosphate acyltransferase (C12:0) | Dodecanoyl-ACP (n-C12:0ACP) + Glycerol 3-phosphate -> 1-dodecanoyl-sn-glycerol 3-phosphate + Acyl carrier protein | cytosol | 2.3.1.15 | - | -
1-tetradecanoyl-sn-glycerol 3-phosphate O-acyltransferase (n-C12:0) | 1-dodecanoyl-sn-glycerol 3-phosphate + Dodecanoyl-ACP (n-C12:0ACP) -> Acyl carrier protein + 1,2-didodecanoyl-sn-glycerol 3-phosphate | cytosol | 2.3.1.51 | WP_024990928.1 | -
CDP-diacylglycerol synthetase (n-C12:0) | CTP + H+ + 1,2-didodecanoyl-sn-glycerol 3-phosphate -> CDP-1,2-didodecanoylglycerol + Diphosphate | cytosol | 2.7.7.41 | WP_006949628.1 | -
Phosphatidylglycerol synthase (n-C12:0) | CDP-1,2-didodecanoylglycerol + Glycerol 3-phosphate -> CMP + H+ + Phosphatidylglycerophosphate (didodecanoyl, n-C12:0) | cytosol | 2.7.8.5 | - | -
Phosphatidylserine syntase (n-C12:0) | CDP-1,2-didodecanoylglycerol + L-Serine -> CMP + H+ + Phosphatidylserine (didodecanoyl, n-C12:0) | cytosol | 2.7.8.8 | WP_006949915.1 | -
Phosphatidylserine decarboxylase (n-C12:0) | H+ + Phosphatidylserine (didodecanoyl, n-C12:0) -> CO2 + Phosphatidylethanolamine (didodecanoyl, n-C12:0) | cytosol | 4.1.1.65 | WP_024990944.1 | -
Glycerol-3-phosphate acyltransferase (C14:0) | Glycerol 3-phosphate + Myristoyl-ACP (n-C14:0ACP) -> 1-tetradecanoyl-sn-glycerol 3-phosphate + Acyl carrier protein | cytosol | 2.3.1.15 | - | -
1-tetradecanoyl-sn-glycerol 3-phosphate O-acyltransferase (n-C14:0) | 1-tetradecanoyl-sn-glycerol 3-phosphate + Myristoyl-ACP (n-C14:0ACP) -> Acyl carrier protein + 1,2-ditetradecanoyl-sn-glycerol 3-phosphate | cytosol | 2.3.1.51 | WP_024990928.1 | -
CDP-diacylglycerol synthetase (n-C14:0) | CTP + H+ + 1,2-ditetradecanoyl-sn-glycerol 3-phosphate -> CDP-1,2-ditetradecanoylglycerol + Diphosphate | cytosol | 2.7.7.41 | WP_006949628.1 | -
Phosphatidylglycerol synthase (n-C14:0) | CDP-1,2-ditetradecanoylglycerol + Glycerol 3-phosphate -> CMP + H+ + Phosphatidylglycerophosphate (ditetradecanoyl, n-C14:0) | cytosol | - | - | -
Phosphatidylserine syntase (n-C14:0) | CDP-1,2-ditetradecanoylglycerol + L-Serine -> CMP + H+ + Phosphatidylserine (ditetradecanoyl, n-C14:0) | cytosol | - | WP_006949915.1 | -
Phosphatidylserine decarboxylase (n-C14:0) | H+ + Phosphatidylserine (ditetradecanoyl, n-C14:0) -> CO2 + Phosphatidylethanolamine (ditetradecanoyl, n-C14:0) | cytosol | - | WP_024990944.1 | -
Glycerol-3-phosphate acyltransferase (C14:1) | Glycerol 3-phosphate + Cis-tetradec-7-enoyl-[acyl-carrier protein] (n-C14:1) -> 1-tetradec-7-enoyl-sn-glycerol 3-phosphate + Acyl carrier protein | cytosol | 2.3.1.15 | - | -
1-tetradec-7-enoyl-sn-glycerol 3-phosphate O-acyltransferase (n-C14:1) | 1-tetradec-7-enoyl-sn-glycerol 3-phosphate + Cis-tetradec-7-enoyl-[acyl-carrier protein] (n-C14:1) -> Acyl carrier protein + 1,2-ditetradec-7-enoyl-sn-glycerol 3-phosphate | cytosol | 2.3.1.51 | WP_024990928.1 | -
Glycerol-3-phosphate acyltransferase (C16:0) | Glycerol 3-phosphate + Palmitoyl-ACP (n-C16:0ACP) -> 1-hexadecanoyl-sn-glycerol 3-phosphate + Acyl carrier protein | cytosol | 2.3.1.15 | - | -
1-hexadecanoyl-sn-glycerol 3-phosphate O-acyltransferase (n-C16:0) | 1-hexadecanoyl-sn-glycerol 3-phosphate + Palmitoyl-ACP (n-C16:0ACP) -> Acyl carrier protein + 1,2-dihexadecanoyl-sn-glycerol 3-phosphate | cytosol | 2.3.1.51 | WP_006948097.1 or WP_024990928.1 | -
CDP-diacylglycerol synthetase (n-C16:0) | CTP + H+ + 1,2-dihexadecanoyl-sn-glycerol 3-phosphate -> CDP-1,2-dihexadecanoylglycerol + Diphosphate | cytosol | 2.7.7.41 | WP_006949628.1 | -
Phosphatidylserine syntase (n-C16:0) | CDP-1,2-dihexadecanoylglycerol + L-Serine -> CMP + H+ + Phosphatidylserine (dihexadecanoyl, n-C16:0) | cytosol | 2.7.8.8 | WP_006949915.1 | -
Phosphatidylserine decarboxylase (n-C16:0) | H+ + Phosphatidylserine (dihexadecanoyl, n-C16:0) -> CO2 + Phosphatidylethanolamine (dihexadecanoyl, n-C16:0) | cytosol | 4.1.1.65 | WP_024990944.1 | -
Glycerol-3-phosphate acyltransferase (C16:1) | Glycerol 3-phosphate + Cis-hexadec-9-enoyl-[acyl-carrier protein] (n-C16:1) -> 1-hexadec-9-enoyl-sn-glycerol 3-phosphate + Acyl carrier protein | cytosol | 2.3.1.15 | - | -
1-hexadec-7-enoyl-sn-glycerol 3-phosphate O-acyltransferase (n-C16:1) | 1-hexadec-9-enoyl-sn-glycerol 3-phosphate + Cis-hexadec-9-enoyl-[acyl-carrier protein] (n-C16:1) -> Acyl carrier protein + 1,2-dihexadec-9-enoyl-sn-glycerol 3-phosphate | cytosol | 2.3.1.51 | WP_024990928.1 | -
Glycerol-3-phosphate acyltransferase (C18:0) | Glycerol 3-phosphate + Octadecanoyl-ACP (n-C18:0ACP) -> 1-octadecanoyl-sn-glycerol 3-phosphate + Acyl carrier protein | cytosol | 2.3.1.15 | - | -
1-octadecanoyl-sn-glycerol 3-phosphate O-acyltransferase (n-C18:0) | 1-octadecanoyl-sn-glycerol 3-phosphate + Octadecanoyl-ACP (n-C18:0ACP) -> Acyl carrier protein + 1,2-dioctadecanoyl-sn-glycerol 3-phosphate | cytosol | 2.3.1.51 | WP_024990928.1 | -
CDP-diacylglycerol synthetase (n-C18:0) | CTP + H+ + 1,2-dioctadecanoyl-sn-glycerol 3-phosphate -> CDP-1,2-dioctadecanoylglycerol + Diphosphate | cytosol | 2.7.7.41 | WP_006949628.1 | -
Phosphatidylglycerol synthase (n-C18:0) | CDP-1,2-dioctadecanoylglycerol + Glycerol 3-phosphate -> CMP + H+ + Phosphatidylglycerophosphate (dioctadecanoyl, n-C18:0) | cytosol | 2.7.8.5 | - | -
Phosphatidylserine syntase (n-C18:0) | CDP-1,2-dioctadecanoylglycerol + L-Serine -> CMP + H+ + Phosphatidylserine (dioctadecanoyl, n-C18:0) | cytosol | 2.7.8.8 | WP_006949915.1 | -
Phosphatidylserine decarboxylase (n-C18:0) | H+ + Phosphatidylserine (dioctadecanoyl, n-C18:0) -> CO2 + Phosphatidylethanolamine (dioctadecanoyl, n-C18:0) | cytosol | 4.1.1.65 | WP_024990944.1 | -
Glycerol-3-phosphate acyltransferase (C18:1) | Glycerol 3-phosphate + Cis-octadec-11-enoyl-[acyl-carrier protein] (n-C18:1) -> 1-octadec-11-enoyl-sn-glycerol 3-phosphate + Acyl carrier protein | cytosol | 2.3.1.15 | - | -
1-octadec-7-enoyl-sn-glycerol 3-phosphate O-acyltransferase (n-C18:1) | 1-octadec-11-enoyl-sn-glycerol 3-phosphate + Cis-octadec-11-enoyl-[acyl-carrier protein] (n-C18:1) -> Acyl carrier protein + 1,2-dioctadec-11-enoyl-sn-glycerol 3-phosphate | cytosol | 2.3.1.51 | WP_024990928.1 | -
Glycerol-3-phosphate dehydrogenase (NAD) | Glycerol 3-phosphate + NAD+ <-> Dihydroxyacetone phosphate + H+ + NADH | cytosol | 1.1.1.94 | WP_006949135.1 | -
Lysophospholipase L2 (2-acylglycerophosphotidate, n-C14:0) | 2-tetradecanoyl-sn-glycerol 3-phosphate + H2O -> Glycerol 3-phosphate + 2 H+ + Tetradecanoate (n-C14:0) | cytosol | 3.1.1.5 | - | -
2-acyl-glycerophospho-ethanolamine acyltransferase (n-C14:0) | 2-Acyl-sn-glycero-3-phosphoethanolamine (n-C14:0) + ATP + Tetradecanoate (n-C14:0) -> AMP + Phosphatidylethanolamine (ditetradecanoyl, n-C14:0) + Diphosphate | cytosol | - | WP_024990789.1 | -
2-acyl-glycerophospho-glycerol acyltransferase (n-C14:0) | 2-Acyl-sn-glycero-3-phosphoglycerol (n-C14:0) + ATP + Tetradecanoate (n-C14:0) -> AMP + Phosphatidylglycerol (ditetradecanoyl, n-C14:0) + Diphosphate | cytosol | - | WP_024990789.1 | -
Lysophospholipase L2 (2-acylglycerophosphotidate, n-C14:1) | 2-tetradec-7-enoyl-sn-glycerol 3-phosphate + H2O -> Glycerol 3-phosphate + 2 H+ + Tetradecenoate (n-C14:1) | cytosol | 3.1.1.5 | - | -
2-acyl-glycerophospho-ethanolamine acyltransferase (n-C14:1) | 2-Acyl-sn-glycero-3-phosphoethanolamine (n-C14:1) + ATP + Tetradecenoate (n-C14:1) -> AMP + Phosphatidylethanolamine (ditetradec-7-enoyl, n-C14:1) + Diphosphate | cytosol | - | WP_024990789.1 | -
2-acyl-glycerophospho-glycerol acyltransferase (n-C14:1) | 2-Acyl-sn-glycero-3-phosphoglycerol (n-C14:1) + ATP + Tetradecenoate (n-C14:1) -> AMP + Phosphatidylglycerol (ditetradec-7-enoyl, n-C14:1) + Diphosphate | cytosol | - | WP_024990789.1 | -
Lysophospholipase L2 (2-acylglycerophosphotidate, n-C18:0) | 2-octadecanoyl-sn-glycerol 3-phosphate + H2O -> Glycerol 3-phosphate + 2 H+ + Octadecanoate (n-C18:0) | cytosol | 3.1.1.5 | - | -
2-acyl-glycerophospho-ethanolamine acyltransferase (n-C18:0) | 2-Acyl-sn-glycero-3-phosphoethanolamine (n-C18:0) + ATP + Octadecanoate (n-C18:0) -> AMP + Phosphatidylethanolamine (dioctadecanoyl, n-C18:0) + Diphosphate | cytosol | 2.3.1.40 | WP_024990789.1 | -
2-acyl-glycerophospho-glycerol acyltransferase (n-C18:0) | 2-Acyl-sn-glycero-3-phosphoglycerol (n-C18:0) + ATP + Octadecanoate (n-C18:0) -> AMP + Phosphatidylglycerol (dioctadecanoyl, n-C18:0) + Diphosphate | cytosol | - | WP_024990789.1 | -
Lysophospholipase L2 (2-acylglycerophosphoethanolamine, n-C12:0) | 2-Acyl-sn-glycero-3-phosphoethanolamine (n-C12:0) + H2O -> Dodecanoate (n-C12:0) + Sn-Glycero-3-phosphoethanolamine + H+ | cytosol | - | - | -
Glycerophosphodiester phosphodiesterase (Glycerophosphoethanolamine) | Sn-Glycero-3-phosphoethanolamine + H2O -> Ethanolamine + Glycerol 3-phosphate + H+ | cytosol | 3.1.4.46 | - | -
Lysophospholipase L2 (2-acylglycerophosphoethanolamine, n-C14:0) | 2-Acyl-sn-glycero-3-phosphoethanolamine (n-C14:0) + H2O -> Sn-Glycero-3-phosphoethanolamine + H+ + Tetradecanoate (n-C14:0) | cytosol | - | - | -
Lysophospholipase L2 (2-acylglycerophosphoglycerol, n-C12:0) | 2-Acyl-sn-glycero-3-phosphoglycerol (n-C12:0) + H2O -> Dodecanoate (n-C12:0) + Glycerophosphoglycerol + H+ | cytosol | - | - | -
Glycerophosphodiester phosphodiesterase (Glycerophosphoglycerol) | Glycerophosphoglycerol + H2O -> Glycerol + Glycerol 3-phosphate + H+ | cytosol | 3.1.4.46 | - | -
Lysophospholipase L2 (2-acylglycerophosphoglycerol, n-C14:0) | 2-Acyl-sn-glycero-3-phosphoglycerol (n-C14:0) + H2O -> Glycerophosphoglycerol + H+ + Tetradecanoate (n-C14:0) | cytosol | - | - | -
Lysophospholipase L2 (2-acylglycerophosphoglycerol, n-C16:1) | 2-Acyl-sn-glycero-3-phosphoglycerol (n-C16:1) + H2O -> Glycerophosphoglycerol + H+ + Hexadecenoate (n-C16:1) | cytosol | - | - | -
2-acyl-glycerophospho-glycerol acyltransferase (n-C16:1) | 2-Acyl-sn-glycero-3-phosphoglycerol (n-C16:1) + ATP + Hexadecenoate (n-C16:1) -> AMP + Phosphatidylglycerol (dihexadec-9-enoyl, n-C16:1) + Diphosphate | cytosol | - | WP_024990789.1 | -
Lysophospholipase L2 (2-acylglycerophosphoglycerol, n-C18:0) | 2-Acyl-sn-glycero-3-phosphoglycerol (n-C18:0) + H2O -> Glycerophosphoglycerol + H+ + Octadecanoate (n-C18:0) | cytosol | - | - | -
Phosphatidate phosphatase (periplasmic, n-C16:1) | H2O + 1,2-dihexadec-9-enoyl-sn-glycerol 3-phosphate -> 1,2-Diacyl-sn-glycerol (dihexadec-9-enoyl, n-C16:1) + Phosphate | periplasm | - | - | -
Phosphatidate phosphatase (periplasmic, n-C18:1) | H2O + 1,2-dioctadec-11-enoyl-sn-glycerol 3-phosphate -> 1,2-Diacyl-sn-glycerol (dioctadec-11-enoyl, n-C18:1) + Phosphate | periplasm | - | - | -
Phosphatidylglycerol phosphate phosphatase (periplasm, n-C14:0) | H2O + Phosphatidylglycerophosphate (didodecanoyl, n-C12:0) -> Phosphatidylglycerol (didodecanoyl, n-C12:0) + Phosphate | periplasm | 3.1.3.27 | - | -
Phospholipase A1 (phosphatidylglycerol, n-C12:0) (periplasm) | H2O + Phosphatidylglycerol (didodecanoyl, n-C12:0) -> 2-Acyl-sn-glycero-3-phosphoglycerol (n-C12:0) + Dodecanoate (n-C12:0) + H+ | periplasm | - | - | -
Phosphatidylglycerol phosphate phosphatase (periplasm, n-C14:0) | H2O + Phosphatidylglycerophosphate (ditetradecanoyl, n-C14:0) -> Phosphatidylglycerol (ditetradecanoyl, n-C14:0) + Phosphate | periplasm | - | - | -
Phospholipase A1 (phosphatidylglycerol, n-C14:0) (periplasm) | H2O + Phosphatidylglycerol (ditetradecanoyl, n-C14:0) -> 2-Acyl-sn-glycero-3-phosphoglycerol (n-C14:0) + H+ + Tetradecanoate (n-C14:0) | periplasm | - | - | -
Phosphatidylglycerol phosphate phosphatase (periplasm, n-C16:1) | H2O + Phosphatidylglycerophosphate (dihexadec-9-enoyl, n-C16:1) -> Phosphatidylglycerol (dihexadec-9-enoyl, n-C16:1) + Phosphate | periplasm | 3.1.3.27 | - | -
Phospholipase A1 (phosphatidylglycerol, n-C16:1) (periplasm) | H2O + Phosphatidylglycerol (dihexadec-9-enoyl, n-C16:1) -> 2-Acyl-sn-glycero-3-phosphoglycerol (n-C16:1) + H+ + Hexadecenoate (n-C16:1) | periplasm | - | - | -
Phosphatidylglycerol phosphate phosphatase (periplasm, n-C18:0) | H2O + Phosphatidylglycerophosphate (dioctadecanoyl, n-C18:0) -> Phosphatidylglycerol (dioctadecanoyl, n-C18:0) + Phosphate | periplasm | 3.1.3.27 | - | -
Phospholipase A1 (phosphatidylglycerol, n-C18:0) (periplasm) | H2O + Phosphatidylglycerol (dioctadecanoyl, n-C18:0) -> 2-Acyl-sn-glycero-3-phosphoglycerol (n-C18:0) + H+ + Octadecanoate (n-C18:0) | periplasm | - | - | -
Phosphatidylglycerol phosphate phosphatase (periplasm, n-C18:1) | H2O + Phosphatidylglycerophosphate (dioctadec-11-enoyl, n-C18:1) -> Phosphatidylglycerol (dioctadec-11-enoyl, n-C18:1) + Phosphate | periplasm | 3.1.3.27 | - | -
Phospholipase A1 (phosphatidylglycerol, n-C18:1) (periplasm) | H2O + Phosphatidylglycerol (dioctadec-11-enoyl, n-C18:1) -> 2-Acyl-sn-glycero-3-phosphoglycerol (n-C18:1) + H+ + Octadecenoate (n-C18:1) | periplasm | - | - | -
Phospholipase A2 (phosphatidylglycerol, n-C18:1) (periplasm) | H2O + Phosphatidylglycerol (dioctadec-11-enoyl, n-C18:1) -> 1-Acyl-sn-glycero-3-phosphoglycerol (n-C18:1) + H+ + Octadecenoate (n-C18:1) | periplasm | - | - | -
Lysophospholipase L1 (2-acylglycerophosphoglycerol, n-C18:1) (periplasm) | 1-Acyl-sn-glycero-3-phosphoglycerol (n-C18:1) + H2O -> Glycerophosphoglycerol + H+ + Octadecenoate (n-C18:1) | periplasm | - | - | -
Phospholipase A1 (phosphatidate, n-C12:0) (periplasm) | H2O + 1,2-didodecanoyl-sn-glycerol 3-phosphate -> 2-dodecanoyl-sn-glycerol 3-phosphate + Dodecanoate (n-C12:0) | periplasm | 3.1.1.32 | - | -
Phospholipase A1 (phosphatidate, n-C14:0) (periplasm) | H2O + 1,2-ditetradecanoyl-sn-glycerol 3-phosphate -> 2-tetradecanoyl-sn-glycerol 3-phosphate + Tetradecanoate (n-C14:0) | periplasm | 3.1.1.32 | - | -
Phospholipase A1 (phosphatidate, n-C14:1) (periplasm) | H2O + 1,2-ditetradec-7-enoyl-sn-glycerol 3-phosphate -> 2-tetradec-7-enoyl-sn-glycerol 3-phosphate + Tetradecenoate (n-C14:1) | periplasm | 3.1.1.32 | - | -
Phospholipase A1 (phosphatidate, n-C18:0) (periplasm) | H2O + 1,2-dioctadecanoyl-sn-glycerol 3-phosphate -> 2-octadecanoyl-sn-glycerol 3-phosphate + Octadecanoate (n-C18:0) | periplasm | 3.1.1.32 | - | -
Phospholipase A1 (phosphatidylethanolamine, n-C12:0) (periplasm) | H2O + Phosphatidylethanolamine (didodecanoyl, n-C12:0) -> 2-Acyl-sn-glycero-3-phosphoethanolamine (n-C12:0) + Dodecanoate (n-C12:0) + H+ | periplasm | - | - | -
Phospholipase A1 (phosphatidylethanolamine, n-C14:0) (periplasm) | H2O + Phosphatidylethanolamine (ditetradecanoyl, n-C14:0) -> 2-Acyl-sn-glycero-3-phosphoethanolamine (n-C14:0) + H+ + Tetradecanoate (n-C14:0) | periplasm | - | - | -
Phospholipase A1 (phosphatidylethanolamine, n-C14:1) (periplasm) | H2O + Phosphatidylethanolamine (ditetradec-7-enoyl, n-C14:1) -> 2-Acyl-sn-glycero-3-phosphoethanolamine (n-C14:1) + H+ + Tetradecenoate (n-C14:1) | periplasm | - | - | -
Phospholipase A1 (phosphatidylglycerol, n-C14:1) (periplasm) | H2O + Phosphatidylglycerol (ditetradec-7-enoyl, n-C14:1) -> 2-Acyl-sn-glycero-3-phosphoglycerol (n-C14:1) + H+ + Tetradecenoate (n-C14:1) | periplasm | - | - | -
Phospholipase A1 (phosphatidylglycerol, n-C16:0) (periplasm) | H2O + Phosphatidylglycerol (dihexadecanoyl, n-C16:0) -> 2-Acyl-sn-glycero-3-phosphoglycerol (n-C16:0) + H+ + Hexadecanoate (n-C16:0) | periplasm | - | - | -
Phospholipase A2 (phosphatidate, n-C18:1) (periplasm) | H2O + 1,2-dioctadec-11-enoyl-sn-glycerol 3-phosphate -> 1-octadec-11-enoyl-sn-glycerol 3-phosphate + H+ + Octadecenoate (n-C18:1) | periplasm | - | - | -
Lysophospholipase L1 (2-acylglycerophosphotidate, n-C18:1) (periplasm) | 1-octadec-11-enoyl-sn-glycerol 3-phosphate + H2O -> Glycerol 3-phosphate + H+ + Octadecenoate (n-C18:1) | periplasm | - | - | -
Phospholipase A2 (phosphatidylethanolamine, n-C16:0) (periplasm) | H2O + Phosphatidylethanolamine (dihexadecanoyl, n-C16:0) -> 1-Acyl-sn-glycero-3-phosphoethanolamine (n-C16:0) + H+ + Hexadecanoate (n-C16:0) | periplasm | - | - | -
Lysophospholipase L1 (2-acylglycerophosphoethanolamine, n-C16:0) (periplasm) | 1-Acyl-sn-glycero-3-phosphoethanolamine (n-C16:0) + H2O -> Sn-Glycero-3-phosphoethanolamine + H+ + Hexadecanoate (n-C16:0) | periplasm | - | - | -
Phospholipase A2 (phosphatidylethanolamine, n-C18:0) (periplasm) | H2O + Phosphatidylethanolamine (dioctadecanoyl, n-C18:0) -> 1-Acyl-sn-glycero-3-phosphoethanolamine (n-C18:0) + H+ + Octadecanoate (n-C18:0) | periplasm | - | - | -
Lysophospholipase L1 (2-acylglycerophosphoethanolamine, n-C18:0) (periplasm) | 1-Acyl-sn-glycero-3-phosphoethanolamine (n-C18:0) + H2O -> Sn-Glycero-3-phosphoethanolamine + H+ + Octadecanoate (n-C18:0) | periplasm | - | - | -

Genes: WP_024990789.1, WP_024990928.1, WP_006948097.1, WP_006949628.1, WP_006949135.1, WP_024990944.1, WP_006949915.1